Organism: Sphagnum fallax
Source: SfallaxCyc enzyme list, placed on PMN pathways by enzyme name (computationally predicted pathway/genome database)

Reactions in order:
1. S-adenosyl-L-methionine + (indol-3-yl)acetate => methyl (indol-3-yl)acetate + S-adenosyl-L-homocysteine (EC 2.1.1.278)
   enzyme: indole-3-acetate carboxyl methyltransferase, encoded by Sphfalx15G097500, Sphfalx08G108100, Sphfalx04G044700
   follows step 2
2. methyl (indol-3-yl)acetate + H2O => H+ + (indol-3-yl)acetate + methanol (EC 3.1.1.1)
   no enzyme is linked to this step in the database

Genes (3): Sphfalx15G097500, Sphfalx08G108100, Sphfalx04G044700

This is the pathway methyl indole-3-acetate interconversion

Identifier: PWY-6303
Synonyms: MeIAA interconversion; Methyl IAA biosynthesis
Pathway class: Auxin Biosynthesis; Metabolite Interconversion
Linked pathways: (indol-3-yl)acetate -> indole-3-acetate biosynthesis II
Evidence in the reference record: experimental
References: PMID 16169896, 18467465

Summary (from the reference record of this pathway):
Indole-3-acetic acid (IAA) is an abundant form of the potent phytohormone auxin. It affects many aspects of plant growth and development and also participates in responses to biotic and abiotic stimuli [PMID 15749753, 18541211]. IAA can be conjugated to a number of small molecules, including sugars and amino acids and it can be modified with additional functional groups, including a methyl group. All of these additions, including methylation, can affect the biological activity and biochemical properties of this important hormone [PMID 15749753]. The biological relevance of methyl IAA (MeIAA) is still under investigation. The addition of a methyl group to IAA converts it from an acid to a nonpolar compound and should enable it to cross membranes more easily. [PMID 18467465]. Some experiments suggest that MeIAA is an inactive form of IAA [PMID 18467465]. On the other hand, several studies have shown that the exogenous application of MeIAA can cause auxin-like phenotypic changes in plants, and, in some cases, the phenotypes are even stronger than when IAA is applied directly [PMID 16169896, 17926040]. Therefore, if MeIAA is inactive, this suggests that plants must have adequate levels of MeIAA methylesterase activity to convert exogenously applied MeIAA to IAA. Endogenous MeIAA, like methyl salicylate [PMID 17916738], may be a transport form of the hormone that is moved from its site of production to a site of auxin activity and then transformed into active IAA by methylesterases [PMID 18467465]. MeIAA is difficult to detect in plants [PMID 16169896, 18467465], and this compound only accumulates at very low levels in Arabidopsis [PMID 18367217] however it has been observed in a number of plant species (catalogued in KNApSAcK). In addition, the phenotypic effects caused by changes the levels of IAMT or MES activity in plants argue that this pathway is important for normal plant growth and development [PMID 16169896, 18467465]. Additional work will be needed to clarify the biological role of MeIAA and to identify the taxonomic distribution of this pathway that can reversibly methylate an important regulator of plant growth, development, and environmental response. Please note: Neither MeIAA nor MeIAA methylesterase activity have been experimentally verified in Populus trichocarpa or Picea glauca even though both have active IAA methyltransferases [PMID 17499822, 19369216]. However, it seems likely that the back reaction occurs. Notably, Populus trichocarpa and other Picea species do have predicted proteins with high similarity to the MeIAA methylesterase from Arabidopsis.
